EMBL GEMs Leifsonia xyli subsp cynodontis DSM 46306, a genome-scale metabolic model of Leifsonia xyli subsp cynodontis DSM 46306: subsystems with one or two reactions
The model file names no subsystems; reactions are grouped by the subsystem or pathway that their identifiers have in BiGG, VMH, KEGG or MetaCyc, so a group may be only a fragment of its pathway.

- CoA + 3-Oxoadipyl-CoA -> Acetyl-CoA + Succinyl-CoA in the cytosol. 3-oxoadipyl-CoA thiolase (EC 2.3.1.174), encoded by WP_021754031.1 or WP_021754665.1.
Subsystem: Benzoate degradation

- 4-Aminobutanal + H2O + NADP+ -> 4-Aminobutanoate + 2 H+ + NADPH in the cytosol. 4-Aminobutyraldehyde:NAD+ oxidoreductase (EC 1.2.1.3), encoded by WP_021754533.1.
Subsystem: Urea cycle and metabolism of amino groups

- H2O + NAD+ + 2-Hydroxy-5-carboxymethylmuconate-Semialdehyde -> 2 H+ + NADH + 5-Carboxymethyl-2-hydroxymuconate in the cytosol. 4 carboxy 2 hydroxymuconate 6 semialdehyde dehydrogenase (EC 1.2.1.60), no gene assigned.
- 2-Hydroxyhepta-2-4-dienedioate <-> 2-Oxohept-3-ene-1,7-dioate in the cytosol. 2-hydroxyhepta-2,4-diene-1,7-dioate isomerase, encoded by WP_021755349.1.
Subsystem: Tyrosine metabolism

- N-Acetyl-D-glucosamine 6-phosphate <-> N-Acetyl-D-glucosamine 1-phosphate in the cytosol. Phosphoacetylglucosamine mutase (EC 5.4.2.3), encoded by WP_021755749.1.
Subsystem: Aminosugars metabolism

- ATP + CoA + Propionate (n-C3:0) -> AMP + Propanoyl-CoA + Diphosphate in the cytosol. Acetyl-CoA synthase (propionate) (EC 6.2.1.17), encoded by WP_021755801.1.
Subsystem: Propanoate metabolism

- DAMP + DATP <-> 2 DADP in the cytosol. Adenylate kinase (d form), encoded by WP_021755762.1.
Subsystem: Nucleotides

- 5-amino-1-(5-phospho-D-ribosyl)imidazole + CO2 <-> 5-amino-1-(5-phospho-D-ribosyl)imidazole-4-carboxylate + H+ in the cytosol. Phosphoribosylaminoimidazole carboxylase (EC 4.1.1.21), encoded by (WP_021755722.1 and WP_043993448.1) or (WP_043993448.1 and WP_043993449.1).
Subsystem: IMP Biosynthesis

- Formaldehyde + H2O + NAD+ -> Formate + 2 H+ + NADH in the cytosol. Aldehyde dehydrogenase  formaldehyde  NAD (EC 1.2.1.46), encoded by WP_021754371.1 or WP_052323495.1.
Subsystem: Redox Metabolism

- 2-Demethylmenaquinone 8 + S-Adenosyl-L-methionine + H+ -> S-Adenosyl-L-homocysteine + Menaquinol 8 in the cytosol. S-adenosylmethione:2-demthylmenaquinone methyltransferase (menaquinone 8), encoded by WP_043993871.1.
Subsystem: Ubiquinone Biosynthesis

- 199 H2O + Amylose (n=300 repeat units, alpha-1,4-glc) -> 100 D-Glucose + 100 Maltose in the extracellular space. Amylose hydrolysis by alpha-1,4-amylase, encoded by WP_043994025.1.
Subsystem: Starch metabolism

- H2O + Cellobiose -> 2 D-Glucose in the cytosol. Beta-glucosidase (EC 3.2.1.74), encoded by WP_081689902.1.
- H2O + Maltose -> 2 D-Glucose in the cytosol. Alpha glucosidase (EC 3.2.1.20), encoded by WP_021753931.1.
Subsystem: Starch and sucrose metabolism

- CoA + 4 H+ + O-Succinylbenzoyl-CoA <-> Succinyl-CoA + Benzoyl-CoA in the cytosol. Benzoylsuccinyl-CoA thiolase, no gene assigned.
- 4 H+ + Succinyl-CoA + Benzoate <-> Succinate + Benzoyl-CoA in the cytosol. Succinyl:benzoate CoA transferase, no gene assigned.
Subsystem: Aromatic Compound degradation

- NAD+ + R R 2 3 Butanediol <-> H+ + NADH + R Acetoin in the cytosol. R R  butanediol dehydrogenase (EC 1.1.1.4), encoded by WP_052323495.1.
- CO2 + H2O <-> H+ + Bicarbonate in the cytosol. HCO3 equilibration reaction (EC 4.2.1.1), encoded by WP_021755333.1 or WP_021755431.1 (can also be spontaneous).
Subsystem: Butanoate metabolism

- 2 H2O + Cellulose (n=6 repeating units) -> 3 Cellobiose in the cytosol. Celluase, no gene assigned.
Subsystem: Cellulose Metabolism

- Choline + NAD+ -> Betaine aldehyde + H+ + NADH in the cytosol. Choline dehydrogenase (EC 1.1.1.1), no gene assigned.
Subsystem: Other Amino Acid Metabolism

- CTP + H+ + H2O -> Ammonium + UTP in the cytosol. DCTP deaminase (EC 3.5.4.13), encoded by WP_021756050.1.
- ITP + Uridine -> H+ + IDP + UMP in the cytosol. Uridine kinase (ITP:Uridine) (EC 2.7.1.48), no gene assigned.
Subsystem: Pyrimidine metabolism

- Dihydroneopterin -> Glycolaldehyde + 2 Amino 4 hydroxy 6 hydroxymethyl 7 8 dihydropteridine in the cytosol. Dihydroneopterin aldolase, no gene assigned.
- Chorismate + Ammonium -> 4-amino-4-deoxychorismate + H2O in the cytosol. PABB (EC 2.6.1.85), encoded by WP_043993592.1.
Subsystem: Folate biosynthesis

- (S)-Dihydroorotate + Menaquinone 6 <-> Orotate + Menaquinol 6 in the cytosol. DHORD3 (EC 1.3.3.1), encoded by WP_021755128.1.
Subsystem: UTP/CTP de novo Synthesis

- GTP + 3 H2O -> Formate + 2 H+ + Diphosphate + 2 5 Diamino 6 hydroxy 4 5 phosphoribosylamino pyrimidine in the cytosol. GTP cyclohydrolase II, encoded by WP_021754082.1.
- H+ + H2O + 2 5 Diamino 6 hydroxy 4 5 phosphoribosylamino pyrimidine -> 5-Amino-6-(5'-phosphoribosylamino)uracil + Ammonium in the cytosol. Diaminohydroxyphosphoribosylaminopyrimidine deaminase, encoded by WP_043993909.1.
Subsystem: Riboflavin metabolism

- ATP + CoA + Tetradecanoate (n-C14:0) -> AMP + Diphosphate + Tetradecanoyl-CoA (n-C14:0CoA) in the cytosol. Fatty acid  CoA ligase  tetradecanoate, encoded by WP_021754621.1.
Subsystem: Fatty Acid Degradation

- 3 H+ + Malonyl-[acyl-carrier protein] + 2 NADPH + Octadecanoyl-ACP (n-C18:0ACP) -> Acyl carrier protein + CO2 + H2O + 2 NADP+ + Eicosanoyl-ACP (n-C20:0) in the cytosol. Fatty acid biosynthesis (n-C20:0), no gene assigned.
Subsystem: Fatty acid synthesis

- D-Fructose 1-phosphate <-> Dihydroxyacetone phosphate + D-Glyceraldehyde in the cytosol. D Fructose 1 phosphate D glyceraldehyde 3 phosphate lyase (EC 4.1.2.13), encoded by WP_021754220.1.
Subsystem: Fructose and mannose metabolism

- FAD + Glycerol 3-phosphate -> Dihydroxyacetone phosphate + FADH2 in the cytosol. Glycerol-3-phosphate dehydrogenase (FAD) (EC 1.1.99.5), encoded by WP_021754088.1.
- Myo-Inositol + NAD+ -> H+ + NADH + 2-Inosose in the cytosol. Inositol 2-dehydrogenase (EC 1.1.1.18), encoded by WP_021755317.1.
Subsystem: Central Metabolism

- 5,6,7,8-Tetrahydrofolate + S Aminomethyldihydrolipoylprotein -> 5,10-Methylenetetrahydrofolate + Ammonium + Dihydrolipolprotein in the cytosol. Glycine cleavage complex (EC 2.1.2.10), encoded by WP_021755403.1.
Subsystem: One carbon pool by folate

- Glycolate + O2 -> Glyoxylate + Hydrogen peroxide in the cytosol. Glycolate oxidase (EC 1.1.3.15), encoded by WP_021754422.1.
- Glyoxylate + H2O + NAD+ -> 2 H+ + NADH + Oxalate in the cytosol. Glyoxylate oxidase, encoded by WP_021754371.1 or WP_021754533.1.
Subsystem: Glyoxylate and dicarboxylate metabolism

- ATP + (R)-Glycerate -> 3-Phospho-D-glycerate + ADP + H+ in the cytosol. Glycerate kinase (EC 2.7.1.31), no gene assigned.
Subsystem: Glyoxylate Metabolism

- 1124 H2O + Glycogen (n=1500 repeat units) (glc alpha 1,4/6 glc) -> 750 D-Glucose + 375 Maltose in the extracellular space. Glycogen hydrolysis by samylases, encoded by WP_043994025.1.
Subsystem: Glycogen Metabolism

- (R)-S-Lactoylglutathione <-> Reduced glutathione + Methylglyoxal in the cytosol. Glyoxalase I; Ni-dependent (EC 4.4.1.5), no gene assigned.
Subsystem: Calvin cycle/Pentose phosphate pathway

- 2 Reduced glutathione + Hydrogen peroxide -> Oxidized glutathione + 2 H2O in the cytosol. Glutathione peridoxase (EC 1.11.1.9), encoded by WP_021754337.1.
- Reduced glutathione + H2O -> Cys-Gly + L-Glutamate in the cytosol. Glutathione hydralase (periplasmic) (EC 3.4.19, 3.4.19.13), no gene assigned.
Subsystem: Glutathione metabolism

- H+ [extracellular space] + Isocitrate [extracellular space] <-> H+ [cytosol] + Isocitrate [cytosol]. Isocitrate transport inout via proton symport, encoded by WP_043993468.1.
Subsystem: ICIT transport

- 2-C-methyl-D-erythritol 2,4-cyclodiphosphate + H+ + Ferredoxin (reduced form 4:2) -> 1-hydroxy-2-methyl-2-(E)-butenyl 4-diphosphate + H2O + Ferredoxin (oxidized form 4:2) in the cytosol. 2C-methyl-D-erythritol 2,4 cyclodiphosphate dehydratase, encoded by WP_021754972.1.
- D-4'-Phosphopantothenate + CTP + L-Cysteine -> N-((R)-4-Phosphopantothenoyl)-L-cysteine + CDP + H+ + Phosphate in the cytosol. Phosphopantothenate-cysteine ligase (EC 6.3.2.5), encoded by WP_043994053.1.
Subsystem: Vitamins and Cofactor Biosynthesis

- D-Glucose 6-phosphate -> 1D-myo-Inositol 1-phosphate in the cytosol. Myo Inositol 1 phosphate synthase (EC 5.5.1.4), no gene assigned.
Subsystem: Inositol phosphate metabolism

- CoA + NAD+ + Propanal <-> H+ + NADH + Propanoyl-CoA in the cytosol. Methylmalonate-semialdehyde dehydrogenase (propanol) (EC 1.2.1.87), no gene assigned.
Subsystem: 1 2 Propanediol Catabolism

- Maltoheptaose -> Maltooligosyltrehalose in the cytosol. MOTS, encoded by WP_021755947.1.
- H2O + Maltooligosyltrehalose -> Maltopentaose + Trehalose in the cytosol. MOTH, encoded by WP_021755948.1.
Subsystem: Sugar Metabolism

- H+ + Nicotinate + 5-Phospho-alpha-D-ribose 1-diphosphate -> Nicotinate D-ribonucleotide + Diphosphate in the cytosol. NAPRTase (EC 2.4.2.11), encoded by WP_021754490.1.
Subsystem: Nicotinate and nicotinamide metabolism

- ATP + IDP -> ADP + ITP in the cytosol. Nucleoside diphosphate kinase  ATPIDP (EC 2.7.4.6), encoded by WP_021755024.1.
Subsystem: Purine metabolism

- H2O + NMN -> Phosphate + N Ribosylnicotinamide C11H15N2O5 in the cytosol. Nicotinamide ribonucleotide phosphohydrolase (EC 3.1.3.5), no gene assigned.
Subsystem: NAD Metabolism

- ATP + H2O -> ADP + H+ + Phosphate in the cytosol. Nucleoside-triphosphatase (ATP) (EC 3.6.4.9), encoded by WP_021754009.1 or WP_021755692.1 or WP_021756043.1.
- ATP + H2O -> ADP + H+ + Phosphate in the cytosol. ATP maintenance requirement (EC 3.6.1.15, 3.6.1.3, 3.6.1.5), spontaneous (no gene).
Subsystem: Biomass and maintenance functions

- H+ + Pyruvate + Lipoamide -> CO2 + S-Acetyldihydrolipoamide in the cytosol. Pyruvate dehydrogenase (lipoamide) (EC 1.2.4.1), encoded by WP_021756133.1 and WP_043994357.1.
- CoA + S-Acetyldihydrolipoamide <-> Acetyl-CoA + Dihydrolipoamide in the cytosol. Pyruvate dehydrogenase (dihydrolipoamide) reversible (EC 2.3.1.12), no gene assigned.
Subsystem: Gluconeogenesis

- H2O + Diphosphate -> H+ + 2 Phosphate in the cytosol. Inorganic diphosphatase (EC 3.6.1.1), encoded by WP_021754013.1 or WP_021755484.1.
- ATP + Oxaloacetate -> ADP + CO2 + Phosphoenolpyruvate in the cytosol. Phosphoenolpyruvate carboxykinase (EC 4.1.1.49), encoded by WP_021754076.1.
Subsystem: Anaplerotic Reactions

- D-4'-Phosphopantothenate + ATP + L-Cysteine -> N-((R)-4-Phosphopantothenoyl)-L-cysteine + AMP + H+ + Diphosphate in the cytosol. 4'-Phosphopantothenate:L-cysteine ligase (EC 6.3.2.5), encoded by WP_043994053.1.
Subsystem: CoA Biosynthesis

- H+ + H2O + 1-(5-Phosphoribosyl)-AMP -> 1-(5-Phosphoribosyl)-5-[(5-phosphoribosylamino)methylideneamino]imidazole-4-carboxamide in the cytosol. Phosphoribosyl AMP cyclohydrolase (EC 3.5.4.19), encoded by WP_021754757.1.
Subsystem: Amino acids and related molecules

- Isochorismate + Succinic semialdehyde -> 2-Succinyl-6-hydroxy-2,4-cyclohexadiene-1-carboxylate + Pyruvate in the cytosol. SHCHCS, encoded by WP_021756010.1.
Subsystem: Cofactor Metabolism

- H+ + NADPH + Succinyl-CoA <-> CoA + NADP+ + Succinic semialdehyde in the cytosol. Succinyl-coA reductase (NADPH) (EC 1.2.1.76), encoded by WP_021755596.1.
Subsystem: Oxidoreduction of electron transfer metabolites

- FADH2 + Ubiquinone -> FAD + Ubiquinol in the cytosol. Succinate dehydrogenase cytochrome b, no gene assigned.
Subsystem: Energy Metabolism

- Hydrogen peroxide + Reduced thioredoxin -> 2 H2O + Oxidized thioredoxin in the cytosol. Hydrogen peroxide reductase (thioredoxin) (EC 1.11.1.16), encoded by WP_021754337.1 or (WP_021755693.1 and WP_021755840.1) or (WP_021755693.1 and WP_021756222.1).
Subsystem: Cofactor and Prosthetic Group Metabolism

- 2-Oxoglutarate + L-Tryptophan <-> L-Glutamate + Indolepyruvate in the cytosol. Tryptophan transaminase (EC 2.6.1.27), encoded by WP_021755697.1 or WP_021756224.1.
Subsystem: Tryptophan metabolism

- H2O + UDP-N-acetyl-D-glucosamine -> N-Acetyl-D-mannosamine + H+ + UDP in the cytosol. UDP-N-acetyl-D-glucosamine 2-epimerase (Hydrolysis) (EC 5.1.3.7), encoded by WP_021754156.1 or WP_043993877.1.
Subsystem: Aminosugar metabolism